Organism: Arabidopsis thaliana
Source: MapMan bin assignment (Mercator4 X4, Ensembl Plants 39)

Subgroup 1 (3):
AT1G49730, AT3G19300, AT5G22050

Subgroup 3 (1):
AT2G46850

MapMan bin: Protein modification > phosphorylation > TKL kinase superfamily > URK kinase families
Identifier: 18.8.1.29
Parent bin: Protein modification > phosphorylation > TKL kinase superfamily
Child terms with annotated genes: Protein modification > phosphorylation > TKL kinase superfamily > URK kinase families > URK-1 kinase (3); Protein modification > phosphorylation > TKL kinase superfamily > URK kinase families > URK-3 kinase (1)
